Glycerol degradation via glycerol kinase pathway in Pedobacter cryotolerans

Class: Polyol metabolism. Proteins placed by automatic annotation (unreviewed entries).

Sub-pathway: sn-glycerol 3-phosphate from glycerol
Step 1 of 1: glycerol kinase (EC 2.7.1.30). Genes: glpK (FA045_13745, A0A4U1C501)
  glycerol + ATP = sn-glycerol 3-phosphate + ADP + H(+) [RHEA:21644]
